Organism: Ferriphaselus amnicola. Proteins placed by automatic annotation (unreviewed entries).

Sub-pathway: CDP-diacylglycerol from sn-glycerol 3-phosphate
Step 3 of 3: phosphatidate cytidylyltransferase (EC 2.7.7.41). Genes: OYT1_ch0357 (A0A2Z6G8Y7)
  a 1,2-diacyl-sn-glycero-3-phosphate + CTP + H(+) = a CDP-1,2-diacyl-sn-glycerol + diphosphate [RHEA:16229]

Pathway: CDP-diacylglycerol biosynthesis (phospholipid metabolism) in Ferriphaselus amnicola.
